Pathway: Pentose and glucuronate interconversions - Gemmatimonas groenlandica
KEGG pathway ggr00040
Organism: Gemmatimonas groenlandica (Prokaryotes > Bacteria > Gemmatimonadota > Gemmatimonas)
Genes are placed on KEGG's reference pathway by orthology. The organism may not use every step.
Only part of this genome's gene assignments is listed here.
Class: Metabolism > Carbohydrate metabolism

## Reactions
UDP-glucose <=> UDP-glucuronate. UDP-glucose + H2O + 2 NAD+ <=> UDP-glucuronate + 2 NADH + 2 H+ (R00286, EC 1.1.1.22). Catalysed by UDPglucose 6-dehydrogenase: HKW67_00655.
D-Ribulose 1-phosphate <=> Glycerone phosphate + Glycolaldehyde (R12696, EC 4.1.2.17). Catalysed by L-fuculose-phosphate aldolase: HKW67_06505.
